Pathway: Cell adhesion molecules - Sinocyclocheilus anshuiensis
KEGG pathway sanh04514
Organism: Sinocyclocheilus anshuiensis (Eukaryotes > Animals > Fishes > Cypriniformes)
Projected from a reference pathway through KEGG orthologs, so not all of it need apply to this organism.
Class: Environmental Information Processing > Signaling molecules and interaction

Cell adhesion molecules (CAMs) are (glyco)proteins expressed on the cell surface and play a critical role in a wide array of biologic processes that include hemostasis, the immune response, inflammation, embryogenesis, and development of neuronal tissue. There are four main groups: the integrin family, the immunoglobulin superfamily, selectins, and cadherins. Membrane proteins that mediate immune cell–cell interactions fall into different categories, namely those involved in antigen recognition, costimulation and cellular adhesion. Furthermore cell-cell adhesions are important for brain morphology and highly coordinated brain functions such as memory and learning. During early development of the nervous system, neurons elongate their axons towards their targets and establish and maintain synapses through formation of cell-cell adhesions. Cell-cell adhesions also underpin axon-axon contacts and link neurons with supporting schwann cells and oligodendrocytes.

## Interactions and regulation (reference wiring, genes placed by orthology)
* 107670330 [CD58] activates 107657241 [CD2] group (107657241 [CD2], 107656558 [CD2], 107670297 [CD2], 107653670 [CD2], 107670298 [CD2], 107670319 [CD2]).
* cldn20 group (cldn20, cldn10a, cldn30, cldn28, cldn3d, cldn11, cldn15la, cldnd, cldn1, cldn19, cldng, cldn15b, cldn23.2, 107692425 [CLDN], 107702275 [CLDN], 107669311 [CLDN], 107669323 [CLDN], 107675320 [CLDN], 107699651 [CLDN], 107659712 [CLDN], 107703975 [CLDN], 107703976 [CLDN], 107703977 [CLDN], 107691622 [CLDN], 107691697 [CLDN], 107658446 [CLDN], 107675184 [CLDN], 107678043 [CLDN], 107661843 [CLDN], 107679668 [CLDN], 107679670 [CLDN], 107667276 [CLDN], 107689589 [CLDN], 107689969 [CLDN], 107669334 [CLDN], 107669380 [CLDN], 107669381 [CLDN], 107673780 [CLDN], 107676017 [CLDN], 107688372 [CLDN], 107668741 [CLDN], 107670982 [CLDN], 107693705 [CLDN], 107699989 [CLDN], 107699990 [CLDN], 107699992 [CLDN], 107698218 [CLDN], 107703765 [CLDN], 107697356 [CLDN], 107702050 [CLDN], 107703110 [CLDN], 107674149 [CLDN], 107692437 [CLDN], 107703956 [CLDN], 107703960 [CLDN], 107703961 [CLDN], 107703962 [CLDN], 107703963 [CLDN], 107703964 [CLDN], 107703966 [CLDN], 107678163 [CLDN], 107658567 [CLDN], 107685446 [CLDN], 107659043 [CLDN], 107670653 [CLDN], 107669399 [CLDN], 107669404 [CLDN], 107669407 [CLDN], 107688543 [CLDN], 107661166 [CLDN], 107698965 [CLDN], 107700037 [CLDN], 107655355 [CLDN], 107680073 [CLDN], 107680074 [CLDN], 107680075 [CLDN], 107680076 [CLDN], 107680077 [CLDN], 107680082 [CLDN], 107680085 [CLDN], 107680108 [CLDN], 107669883 [CLDN], 107669885 [CLDN], 107669890 [CLDN], 107683556 [CLDN], 107670094 [CLDN], 107670101 [CLDN], 107670109 [CLDN], 107653273 [CLDN], 107667734 [CLDN], 107654447 [CLDN], 107654683 [CLDN], 107663452 [CLDN], 107680222 [CLDN], 107670648 [CLDN], 107686255 [CLDN]) binds cldn20 group.
* oclna group (oclna, 107704142 [OCLN], 107665009 [OCLN], 107699027 [OCLN], 107688535 [OCLN], 107672774 [OCLN], 107673430 [OCLN], 107680250 [OCLN]) binds oclna group.
* 107677438 [F11R] group (107677438 [F11R], 107677439 [F11R], 107681232 [F11R], 107681233 [F11R]) binds 107677438 [F11R] group and the complex of 107699026 [ITGB2]/107676087 [ITGB2] + 107690075 [ITGAL].
* nectin3b group (nectin3b, 107703458 [NECTIN3], 107657380 [NECTIN3], 107694025 [NECTIN3], 107672414 [NECTIN3]) binds nectin1b group (nectin1b, nectin1a, 107681188 [NECTIN1], 107670612 [NECTIN1], 107661296 [NECTIN1]).
* 107670092 [CD80] activates 107705030 [CD28]/107654253 [CD28], 107688783 [CTLA4]/107668370 [CTLA4] and 107653364 [PDL1]/107675710 [PDL1].
* 107676381 [VSIR]/107679168 [VSIR] activates igsf11/107705016 [IGSF11].
* 107653364 [PDL1]/107675710 [PDL1] activates 107670092 [CD80].
* 107674474 [MHC1] group (107674474 [MHC1], 107674485 [MHC1], 107676769 [MHC1], 107690751 [MHC1], 107683699 [MHC1], 107679364 [MHC1], 107670688 [MHC1], 107704509 [MHC1], 107694786 [MHC1], 107704584 [MHC1], 107704068 [MHC1], 107665080 [MHC1], 107665083 [MHC1], 107665084 [MHC1], 107665092 [MHC1], 107665093 [MHC1], 107666313 [MHC1], 107704960 [MHC1], 107681529 [MHC1]) activates cd8a group (cd8a, 107662903 [CD8A], 107665224 [CD8B], 107662663 [CD8B]) and 107658332 [TRAV]/107664422 [TRBV].
* 107677438 [F11R] group binds jam2a group (jam2a, 107673722 [JAM2], 107695483 [JAM2], 107698898 [JAM2]) and 107662760 [JAM3] group (107662760 [JAM3], 107699899 [JAM3], 107669398 [JAM3], 107693528 [JAM3]).
* 107662760 [JAM3] group binds jam2a group and 107662760 [JAM3] group.
* jam2a group binds jam2a group and 107662760 [JAM3] group.
* esamb group (esamb, 107691642 [ESAM], 107662749 [ESAM], 107686117 [ESAM]) binds esamb group.
* 107704826 [CDH5]/107655831 [CDH5] binds 107704826 [CDH5]/107655831 [CDH5].
* 107662760 [JAM3] group binds the complex of 107699026 [ITGB2]/107676087 [ITGB2] + itgam.3/107660450 [ITGAM].
* 107701519 [CDH2]/107698948 [CDH2]/107684812 [CDH2] activates 107701519 [CDH2]/107698948 [CDH2]/107684812 [CDH2].
* l1camb group (l1camb, 107656721 [L1CAM], 107695787 [L1CAM], 107681982 [L1CAM]) binds ncam2b group (ncam2b, ncam2a, 107701393 [NCAM], 107695459 [NCAM], 107699886 [NCAM], 107703517 [NCAM], 107681081 [NCAM], 107654426 [NCAM]) and l1camb group.
* ncam2b group binds ncam2b group.
* 107699904 [CADM1] group (107699904 [CADM1], 107662762 [CADM1], 107703515 [CADM1], 107693522 [CADM1]) binds 107699904 [CADM1] group.
* 107685309 [NEGR1]/107673552 [NEGR1] binds 107685309 [NEGR1]/107673552 [NEGR1].
* nfasca group (nfasca, 107672057 [NFASC], 107660752 [NFASC], 107657041 [NFASC]) binds the complex of 107688128 [CNTNAP1]/107654512 [CNTNAP1] + cntn1a group (cntn1a, cntn1b, 107704186 [CNTN1], 107694230 [CNTN1]).
* cntn2 binds the complex of 107656139 [CNTNAP2] group (107656139 [CNTNAP2], 107663527 [CNTNAP2], 107686721 [CNTNAP2], 107695381 [CNTNAP2]) + cntn2.
* nectin1b group activates nectin1b group.
* 107685849 [CDH1] group (107685849 [CDH1], 107685862 [CDH1], 107663036 [CDH1], 107662865 [CDH1], 107698680 [CDH1]) activates 107685849 [CDH1] group.
* 107661922 [MHC2] group (107661922 [MHC2], 107661924 [MHC2], 107661925 [MHC2], 107661927 [MHC2], 107668424 [MHC2], 107682544 [MHC2], 107688278 [MHC2], 107659264 [MHC2], 107659268 [MHC2], 107669252 [MHC2], 107669259 [MHC2], 107690527 [MHC2], 107690528 [MHC2], 107669782 [MHC2], 107669783 [MHC2], 107694187 [MHC2], 107702802 [MHC2], 107702821 [MHC2]) activates cd4-1/107671215 [CD4] and 107658332 [TRAV]/107664422 [TRBV].
* 107653364 [PDL1]/107675710 [PDL1] activates 107679055 [PDCD1]/107701218 [PDCD1].
* cd40/107697852 [TNFRSF5] binds 107658100 [TNFSF5]/107661434 [TNFSF5].
* 107700179 [NECTIN2] group (107700179 [NECTIN2], 107665153 [NECTIN2], 107666334 [NECTIN2], 107671184 [NECTIN2]) activates 107657817 [CD226]/107689439 [CD226].
* pecam1b/107665978 [PECAM1]/107654580 [PECAM1] binds pecam1b/107665978 [PECAM1]/107654580 [PECAM1].
* cd99/107678034 [CD99] binds cd99/107678034 [CD99].
* The complex of 107679186 [ITGA9]/107688464 [ITGA9] + itgb1a/107659805 [ITGB1]/107690578 [ITGB1] activates 107669833 [VCAM1]/107653632 [VCAM1]/107674574 [VCAM1].
* 107669833 [VCAM1]/107653632 [VCAM1]/107674574 [VCAM1] binds the complex of 107667391 [ITGB7]/107673468 [ITGB7] + 107676068 [ITGA4]/107699017 [ITGA4].
* jam2a group binds the complex of itgb1a/107659805 [ITGB1]/107690578 [ITGB1] + 107676068 [ITGA4]/107699017 [ITGA4].
* The complex of itgb1a/107659805 [ITGB1]/107690578 [ITGB1] + 107676068 [ITGA4]/107699017 [ITGA4] activates 107669833 [VCAM1]/107653632 [VCAM1]/107674574 [VCAM1].
* lrrc4ca group (lrrc4ca, 107701266 [LRRC4C], 107695364 [LRRC4C], 107670198 [LRRC4C]) activates ntng1b group (ntng1b, 107697881 [NTNG1], 107677259 [NTNG1], 107677956 [NTNG1]).
* lrrc4.1/107673147 [LRRC4]/107672593 [LRRC4] activates ntng2b/107664998 [NTNG2]/107674329 [NTNG2].
* 107680881 [LRRC4B] group (107680881 [LRRC4B], 107667120 [LRRC4B], 107677294 [LRRC4B], 107667844 [LRRC4B]) activates ptprfa group (ptprfa, ptprfb, 107684933 [PTPRF], 107672642 [PTPRF]).
* 107692904 [MPZ]/107659868 [MPZ] binds 107692904 [MPZ]/107659868 [MPZ].
* 107670611 [MAG] group (107670611 [MAG], 107672875 [MAG], 107683144 [MAG], 107704773 [MAG], 107675852 [MAG]) binds 107670611 [MAG] group.
* 107685849 [CDH1] group binds 107685849 [CDH1] group.
* 107701519 [CDH2]/107698948 [CDH2]/107684812 [CDH2] binds 107701519 [CDH2]/107698948 [CDH2]/107684812 [CDH2].
* 107699268 [ALCAM] group (107699268 [ALCAM], 107662775 [ALCAM], 107693963 [ALCAM], 107699891 [ALCAM]) binds 107700644 [CD6]/107668309 [CD6]/107666817 [CD6].
* 107658100 [TNFSF5]/107661434 [TNFSF5] activates cd40/107697852 [TNFRSF5].
* 107705030 [CD28]/107654253 [CD28] activates 107670092 [CD80].
* 107670330 [CD58] binds 107657241 [CD2] group.
* 107662760 [JAM3] group binds the complex of 107699026 [ITGB2]/107676087 [ITGB2] + itgam.3/107660450 [ITGAM].
* selp/107696155 [SELP]/107698391 [SELP] binds selplg/107696064 [SELPLG].
* selplg/107696064 [SELPLG] activates selp/107696155 [SELP]/107698391 [SELP].
* 107668160 [CD34]/107667011 [CD34] binds sell.
* nrxn1a group (nrxn1a, nrxn3a, 107669357 [NRXN], 107693770 [NRXN], 107698795 [NRXN], 107699145 [NRXN], 107654084 [NRXN], 107657215 [NRXN], 107659060 [NRXN]) activates nlgn4xa group (nlgn4xa, 107674504 [NLGN], 107678031 [NLGN], 107659731 [NLGN], 107656071 [NLGN], 107672382 [NLGN], 107675989 [NLGN], 107680388 [NLGN], 107694618 [NLGN], 107689138 [NLGN], 107697808 [NLGN], 107689337 [NLGN], 107663109 [NLGN], 107664280 [NLGN]).
* ptprsa group (ptprsa, 107665636 [PTPRS], 107679075 [PTPRS], 107655457 [PTPRS]) binds slitrk1 group (slitrk1, 107686957 [SLITRK2], 107688026 [SLITRK2], 107681636 [SLITRK4], 107683799 [SLITRK4], 107698126 [SLITRK5], 107662563 [SLITRK5], 107677853 [SLITRK5], 107679928 [SLITRK5], 107674010 [SLITRK6]).
* 107676736 [PTPRD]/107656000 [PTPRD]/107668998 [PTPRD] binds slitrk3 group (slitrk3, 107659424 [SLITRK3], 107684436 [SLITRK3], 107660674 [SLITRK3]).
* 107700179 [NECTIN2] group binds nectin3b group.
* The complex of 107699026 [ITGB2]/107676087 [ITGB2] + 107690075 [ITGAL] activates 107657817 [CD226]/107689439 [CD226].
* pecam1b/107665978 [PECAM1]/107654580 [PECAM1] activates pecam1b/107665978 [PECAM1]/107654580 [PECAM1].
* cntn1a group activates nrcama group (nrcama, 107687607 [NRCAM], 107694265 [NRCAM], 107704199 [NRCAM]).
* ncam2b group activates ncam2b group.
* 107659832 [CADM3]/107692883 [CADM3] binds 107659832 [CADM3]/107692883 [CADM3].
* 107653871 [PTPRM] group (107653871 [PTPRM], 107663746 [PTPRM], 107681920 [PTPRM], 107702075 [PTPRM]) binds 107653871 [PTPRM] group.
* nfasca group binds the complex of 107688128 [CNTNAP1]/107654512 [CNTNAP1] + cntn1a group.
* 107674932 [PTPRC]/107699432 [PTPRC] binds 107675881 [CD22] group (107675881 [CD22], 107686511 [CD22], 107703746 [CD22], 107703749 [CD22], 107658755 [CD22], 107662228 [CD22], 107662229 [CD22], 107703675 [CD22], 107700829 [CD22], 107700830 [CD22], 107659771 [CD22], 107703676 [CD22], 107703764 [CD22], 107703776 [CD22]).
* l1camb group activates l1camb group.
* cntn2 binds cntn2 and l1camb group.
* cntn2 binds the complex of 107656139 [CNTNAP2] group + cntn2.
* cdh4 activates cdh4.
* cdh15/107685865 [CDH15] binds cdh15/107685865 [CDH15].

## Genes
* 107670330: uncharacterized protein LOC107670330 [K06492]
* 107657241: junctional adhesion molecule A-like [K06449]
* 107656558: T-cell surface antigen CD2-like [K06449]
* 107670297: uncharacterized protein LOC107670297 [K06449]
* 107653670: CD48 antigen-like [K06449]
* 107670298: uncharacterized protein LOC107670298 [K06449]
* 107670319: uncharacterized protein LOC107670319 [K06449]
* 107676381: V-type immunoglobulin domain-containing suppressor of T-cell activation-like [K23268]
* 107679168: V-type immunoglobulin domain-containing suppressor of T-cell activation-like [K23268]
* 107705016: immunoglobulin superfamily member 11-like [K06791]
* igsf11 (107692255): immunoglobulin superfamily member 11-like [K06791]
* 107670092: butyrophilin subfamily 1 member A1-like isoform X1 [K05412]
* 107653364: programmed cell death 1 ligand 1-like [K06745]
* 107675710: uncharacterized protein LOC107675710 [K06745]
* 107705030: uncharacterized protein LOC107705030 isoform X1 [K06470]
* 107654253: uncharacterized protein LOC107654253 [K06470]
* 107688783: T-cell-specific surface glycoprotein CD28-like [K06538]
* 107668370: T-cell-specific surface glycoprotein CD28-like [K06538]
* 107661922: H-2 class II histocompatibility antigen, A-U alpha chain-like [K06752]
* 107661924: rano class II histocompatibility antigen, A beta chain-like [K06752]
* 107661925: HLA class II histocompatibility antigen, DP alpha 1 chain-like [K06752]
* 107661927: rano class II histocompatibility antigen, A beta chain-like [K06752]
* 107668424: mamu class II histocompatibility antigen, DR alpha chain-like [K06752]
* 107682544: H-2 class II histocompatibility antigen, I-E beta chain-like [K06752]
* 107688278: H-2 class II histocompatibility antigen, A-U alpha chain-like [K06752]
* 107659264: H-2 class II histocompatibility antigen, E-S beta chain-like [K06752]
* 107659268: H-2 class II histocompatibility antigen, I-E beta chain-like [K06752]
* 107669252: rano class II histocompatibility antigen, A beta chain-like [K06752]
* 107669259: H-2 class II histocompatibility antigen, A-U alpha chain-like [K06752]
* 107690527: H-2 class II histocompatibility antigen, A-U alpha chain-like isoform X1 [K06752]
* 107690528: HLA class II histocompatibility antigen, DP beta 1 chain-like [K06752]
* 107669782: H-2 class II histocompatibility antigen, A-U alpha chain-like [K06752]
* 107669783: H-2 class II histocompatibility antigen, I-E beta chain-like [K06752]
* 107694187: SLA class II histocompatibility antigen, DQ haplotype D beta chain-like [K06752]
* 107702802: H-2 class II histocompatibility antigen, A beta chain-like [K06752]
* 107702821: mamu class II histocompatibility antigen, DR alpha chain-like [K06752]
* 107658332: immunoglobulin iota chain-like [K10784]
* 107664422: uncharacterized protein LOC107664422 [K10785]
* cd4-1 (107700156): uncharacterized protein LOC107700156 isoform X1 [K06454]
* 107671215: uncharacterized protein LOC107671215 [K06454]
* 107674474: zinc-alpha-2-glycoprotein-like [K06751]
* 107674485: H-2 class I histocompatibility antigen, Q10 alpha chain-like [K06751]
* 107676769: major histocompatibility complex class I-related gene protein-like [K06751]
* 107690751: H-2 class I histocompatibility antigen, K-K alpha chain-like [K06751]
* 107683699: zinc-alpha-2-glycoprotein-like [K06751]
* 107679364: major histocompatibility complex class I-related gene protein-like [K06751]
* 107670688: H-2 class I histocompatibility antigen, D-37 alpha chain-like [K06751]
* 107704509: H-2 class I histocompatibility antigen, L-D alpha chain-like [K06751]
* 107694786: patr class I histocompatibility antigen, B-1 alpha chain-like isoform X1 [K06751]
* 107704584: class I histocompatibility antigen, F10 alpha chain-like [K06751]
* 107704068: zinc-alpha-2-glycoprotein-like [K06751]
* 107665080: H-2 class I histocompatibility antigen, K-D alpha chain-like [K06751]
* 107665083: major histocompatibility complex class I-related gene protein-like [K06751]
* 107665084: uncharacterized protein LOC107665084 [K06751]
* 107665092: zinc-alpha-2-glycoprotein-like isoform X1 [K06751]
* 107665093: H-2 class I histocompatibility antigen, D-K alpha chain-like [K06751]
* 107666313: major histocompatibility complex class I-related gene protein-like [K06751]
* 107704960: BOLA class I histocompatibility antigen, alpha chain BL3-7-like [K06751]
* 107681529: major histocompatibility complex class I-related gene protein-like [K06751]
* 107662903: uncharacterized protein LOC107662903 isoform X1 [K06458]
* cd8a (107665235): T-cell surface glycoprotein CD8 alpha chain isoform X1 [K06458]
* 107665224: uncharacterized protein LOC107665224 [K06459]
* 107662663: uncharacterized protein LOC107662663 [K06459]
* 107679183: CD276 antigen homolog [K06746]
* 107654914: CD276 antigen-like [K06746]
* cd276 (107692511): CD276 antigen [K06746]
* 107656967: CD276 antigen homolog [K06746]
* 107689599: selection and upkeep of intraepithelial T-cells protein 4-like [K06746]
* 107667948: CD276 antigen homolog [K06746]
* 107654925: CD276 antigen-like isoform X1 [K06746]
* 107654926: CD276 antigen-like isoform X1 [K06746]
* 107675516: V-set domain-containing T-cell activation inhibitor 1-like [K06746]
* vtcn1 (107658223): V-set domain-containing T-cell activation inhibitor 1 [K06747]
* 107679055: uncharacterized protein LOC107679055 [K06744]
* 107701218: uncharacterized protein LOC107701218 [K06744]
* cd40 (107664245): tumor necrosis factor receptor superfamily member 5-like [K03160]
* 107697852: tumor necrosis factor receptor superfamily member 5-like [K03160]
* 107658100: uncharacterized protein LOC107658100 isoform X1 [K03161]
* 107661434: CD40 ligand-like [K03161]
* 107699268: CD166 antigen homolog A-like isoform X1 [K06547]
* 107662775: CD166 antigen homolog A-like isoform X1 [K06547]
* 107693963: CD166 antigen homolog isoform X1 [K06547]
* 107699891: CD166 antigen homolog A-like isoform X1 [K06547]
* 107700644: antigen WC1.1-like [K06456]
* 107668309: T-cell differentiation antigen CD6-like isoform X1 [K06456]
* 107666817: T-cell differentiation antigen CD6-like isoform X1 [K06456]
* 107657817: CD226 antigen-like isoform X1 [K06567]
* 107689439: CD226 antigen-like isoform X1 [K06567]
* 107700179: poliovirus receptor homolog isoform X1 [K06531]
* 107665153: nectin-2-like isoform X1 [K06531]
* 107666334: nectin-2-like isoform X1 [K06531]
* 107671184: nectin-2-like isoform X1 [K06531]
* 107690075: integrin alpha-M-like [K05718]
* 107699026: integrin beta-2-like [K06464]
* 107676087: integrin beta-2-like [K06464]
* 107675881: B-cell receptor CD22-like isoform X1 [K06467]
* 107686511: B-cell receptor CD22-like [K06467]
* 107703746: B-cell receptor CD22-like [K06467]
* 107703749: B-cell receptor CD22-like [K06467]
* 107658755: sialic acid-binding Ig-like lectin 10 [K06467]
* 107662228: B-cell receptor CD22-like [K06467]
* 107662229: myelin-associated glycoprotein-like [K06467]
* 107703675: B-cell receptor CD22-like [K06467]
* 107700829: B-cell receptor CD22-like [K06467]
* 107700830: B-cell receptor CD22-like [K06467]
* 107659771: B-cell receptor CD22-like isoform X1 [K06467]
* 107703676: B-cell receptor CD22-like [K06467]
* 107703764: B-cell receptor CD22-like [K06467]
* 107703776: B-cell receptor CD22-like [K06467]
* 107674932: receptor-type tyrosine-protein phosphatase C-like isoform X1 [K06478; EC 3.1.3.48]
* 107699432: receptor-type tyrosine-protein phosphatase C-like [K06478; EC 3.1.3.48]
* 107703458: nectin-3-like protein [K06592]
* 107657380: nectin-3-like [K06592]
* 107694025: nectin-3-like protein [K06592]
* nectin3b (107681165): nectin-3-like protein [K06592]
* 107672414: nectin-3-like protein [K06592]
* 107692425: claudin-34-like [K06087]
* 107702275: claudin-34-like [K06087]
* 107669311: claudin-like protein ZF-A89 [K06087]
* 107669323: claudin-4-like [K06087]
* 107675320: claudin-20-like [K06087]
* 107699651: claudin-4-like [K06087]
* 107659712: claudin-7-A-like [K06087]
* cldn20 (107678665): claudin-20-like [K06087]
* 107703975: claudin-4-like [K06087]
* 107703976: claudin-4-like [K06087]
* 107703977: claudin-like protein ZF-A89 [K06087]
* 107691622: claudin-like protein ZF-A9 [K06087]
* 107691697: claudin-18-like [K06087]
* 107658446: claudin-4-like [K06087]
* 107675184: claudin-14-like [K06087]
* 107678043: claudin-7-B [K06087]
* 107661843: claudin-4-like [K06087]
* 107679668: claudin-20-like [K06087]
* 107679670: claudin-20-like [K06087]
* 107667276: claudin-23-like [K06087]
* 107689589: claudin-19-like [K06087]
* 107689969: claudin-5-like [K06087]
* 107669334: claudin-4-like [K06087]
* 107669380: claudin-3-like [K06087]
* 107669381: claudin-3-like [K06087]
* cldn10a (107659956): claudin-10-like [K06087]
* 107673780: claudin-4-like [K06087]
* 107676017: claudin-7-B-like isoform X1 [K06087]
* 107688372: claudin-4-like [K06087]
* 107668741: putative claudin-24 [K06087]
* 107670982: claudin-9-like [K06087]
* 107693705: claudin-18-like [K06087]
* cldn30 (107699986): claudin-4-like [K06087]
* cldn28 (107699988): claudin-4-like [K06087]
* 107699989: claudin-like protein ZF-A89 [K06087]
* 107699990: claudin-4-like [K06087]
* cldn3d (107699991): claudin-3-like [K06087]
* 107699992: claudin-3-like [K06087]
* cldn11 (107663628): claudin-11 [K06087]
* 107698218: claudin-9-like [K06087]
* 107703765: claudin-9-like [K06087]
* cldn15la (107695160): claudin-15-like [K06087]
* 107697356: claudin-14-like [K06087]
* 107702050: claudin-15-like [K06087]
* 107703110: putative claudin-24 [K06087]
* 107674149: claudin-4-like isoform X1 [K06087]
* 107692437: putative claudin-24 [K06087]
* 107703956: claudin-4-like [K06087]
* 107703960: claudin-4-like [K06087]
* 107703961: claudin-4-like [K06087]
* 107703962: claudin-4-like [K06087]
* 107703963: claudin-9-like [K06087]
* 107703964: claudin-4-like [K06087]
* 107703966: claudin-3-like [K06087]
* 107678163: claudin-10-like [K06087]
* 107658567: claudin-5-like [K06087]
* 107685446: claudin-11-like [K06087]
* 107659043: putative claudin-24 [K06087]
* 107670653: claudin-10-like [K06087]
* 107669399: claudin-4-like [K06087]
* 107669404: claudin-like protein ZF-A89 [K06087]
* 107669407: claudin-4-like [K06087]
* 107688543: claudin-11-like [K06087]
* 107661166: putative claudin-24 [K06087]
* 107698965: claudin-1-like [K06087]
* cldnd (107700036): claudin-like protein ZF-A89 [K06087]
* 107700037: claudin-4-like [K06087]
* cldn1 (107662533): claudin-1-like [K06087]
* 107655355: claudin-1-like isoform X1 [K06087]
* 107680073: claudin-4-like [K06087]
* 107680074: claudin-4-like [K06087]
* 107680075: claudin-4-like [K06087]
* 107680076: claudin-3-like [K06087]
* 107680077: claudin-4-like [K06087]
* 107680082: claudin-9-like [K06087]
* 107680085: claudin-4-like [K06087]
* 107680108: claudin-20-like [K06087]
* 107669883: claudin-8-like [K06087]
* 107669885: claudin-8-like [K06087]
* 107669890: claudin-8-like [K06087]
* 107683556: claudin-15-like [K06087]
* cldn19 (107654384): claudin-19 isoform X1 [K06087]
* 107670094: claudin-8-like [K06087]
* 107670101: claudin-8-like [K06087]
* 107670109: claudin-19-like [K06087]
* 107653273: LOW QUALITY PROTEIN: putative claudin-24 [K06087]
* 107667734: claudin-7-A [K06087]
* cldng (107654796): claudin-like protein ZF-A9 isoform X1 [K06087]
* cldn15b (107684388): claudin-15-like [K06087]
* 107654447: claudin-19-like isoform X1 [K06087]
* 107654683: claudin-4-like [K06087]
* 107663452: claudin-23-like [K06087]
* cldn23.2 (107663454): claudin-23-like [K06087]
* 107680222: claudin-11-like [K06087]
* 107670648: claudin-10-like [K06087]
* 107686255: LOW QUALITY PROTEIN: claudin-12-like [K06087]
* 107704142: occludin-like [K06088]
* oclna (107665794): occludin-like [K06088]
* 107665009: occludin-like [K06088]
* 107699027: occludin-like [K06088]
* 107688535: occludin-like [K06088]
* 107672774: occludin-like [K06088]
* 107673430: occludin-like isoform X1 [K06088]
* 107680250: occludin-like [K06088]
* 107677438: junctional adhesion molecule A-like [K06089]
* 107677439: junctional adhesion molecule A-like isoform X1 [K06089]
* 107681232: junctional adhesion molecule A-like isoform X1 [K06089]
* 107681233: junctional adhesion molecule A-like [K06089]
* 107673722: junctional adhesion molecule B-like isoform X1 [K06735]
* 107695483: junctional adhesion molecule B-like isoform X1 [K06735]
* 107698898: junctional adhesion molecule B-like [K06735]
* jam2a (107665828): junctional adhesion molecule B-like isoform X1 [K06735]
* 107662760: junctional adhesion molecule C-like [K06785]
* 107699899: junctional adhesion molecule C-like [K06785]
* 107669398: junctional adhesion molecule C-like isoform X1 [K06785]
* 107693528: junctional adhesion molecule C-like isoform X1 [K06785]
* 107691642: endothelial cell-selective adhesion molecule-like isoform X1 [K06787]
* 107662749: endothelial cell-selective adhesion molecule-like [K06787]
* esamb (107699897): endothelial cell-selective adhesion molecule-like isoform X1 [K06787]
* 107686117: endothelial cell-selective adhesion molecule-like isoform X1 [K06787]
* 107704826: cadherin-5-like [K06533]
* 107655831: cadherin-5-like [K06533]
* 107665978: platelet endothelial cell adhesion molecule-like [K06471]
* pecam1b (107669548): platelet endothelial cell adhesion molecule-like isoform X1 [K06471]
* 107654580: platelet endothelial cell adhesion molecule-like isoform X1 [K06471]
* cd99 (107654756): CD99 antigen-like [K06520]
* 107678034: CD99 antigen-like protein 2 isoform X1 [K06520]
* 107660450: integrin alpha-M-like [K06461]
* itgam.3 (107689938): integrin alpha-M-like [K06461]
* 107696064: P-selectin glycoprotein ligand 1-like [K06544]
* selplg (107654628): P-selectin glycoprotein ligand 1 [K06544]
* 107696155: L-selectin-like isoform X1 [K06496]
* 107698391: P-selectin-like [K06496]
* selp (107696085): P-selectin-like [K06496]
* 107676068: integrin alpha-4-like [K06483]
* 107699017: integrin alpha-4-like isoform X1 [K06483]
* 107659805: integrin beta-1-A-like [K05719]
* 107690578: integrin beta-1-A-like [K05719]
* itgb1a (107653806): integrin beta-1-like [K05719]
* 107679186: integrin alpha-9-like [K06585]
* 107688464: integrin alpha-9-like [K06585]
* 107669833: vascular cell adhesion protein 1-like [K06527]
* 107653632: vascular cell adhesion protein 1-like [K06527]
* 107674574: titin-like [K06527]
* 107667391: integrin beta-7-like [K06590]
* 107673468: integrin beta-7-like [K06590]
* sell (107698320): P-selectin-like [K06495]
* 107668160: uncharacterized protein LOC107668160 isoform X1 [K06474]
* 107667011: uncharacterized protein LOC107667011 isoform X1 [K06474]
* 107677828: Golgi apparatus protein 1-like [K06816]
* 107686575: Golgi apparatus protein 1-like [K06816]
* 107688714: Golgi apparatus protein 1-like isoform X1 [K06816]
* 107662902: Golgi apparatus protein 1-like [K06816]
* 107681188: nectin-1-like [K06081]
* 107670612: nectin-1-like isoform X1 [K06081]
* 107661296: nectin-1-like [K06081]
* nectin1b (107691861): nectin-1-like isoform X1 [K06081]
* nectin1a (107703536): nectin-1-like isoform X1 [K06081]
* 107701519: cadherin-2 [K06736]
* 107698948: cadherin-2-like [K06736]
* 107684812: cadherin-2-like [K06736]
* ncam2b (107673712): neural cell adhesion molecule 2-like [K06491]
* 107701393: neural cell adhesion molecule 1-like [K06491]
* 107695459: neural cell adhesion molecule 2-like [K06491]
* ncam2a (107698913): neural cell adhesion molecule 2-like isoform X1 [K06491]
* 107699886: neural cell adhesion molecule 1-like [K06491]
* 107703517: neural cell adhesion molecule 1-like isoform X1 [K06491]
* 107681081: neural cell adhesion molecule 1-like isoform X1 [K06491]
* 107654426: neural cell adhesion molecule 2-like [K06491]
* 107656721: neural cell adhesion molecule L1.1-like [K06550]
* 107695787: neural cell adhesion molecule L1-like isoform X1 [K06550]
* l1camb (107661992): neural cell adhesion molecule L1.1-like isoform X1 [K06550]
* 107681982: neural cell adhesion molecule L1-like isoform X1 [K06550]
* 107699904: cell adhesion molecule 1-like [K06781]
* 107662762: cell adhesion molecule 1-like isoform X1 [K06781]
* 107703515: cell adhesion molecule 1-like isoform X1 [K06781]
* 107693522: cell adhesion molecule 1-like isoform X1 [K06781]
* 107685309: neuronal growth regulator 1-like isoform X1 [K06775]
* 107673552: neuronal growth regulator 1-like isoform X1 [K06775]
* ntng1b (107700569): netrin-G1-like [K07522]
* 107697881: netrin-G1-like isoform X1 [K07522]
* 107677259: netrin-G1-like isoform X1 [K07522]
* 107677956: netrin-G1-like [K07522]
* 107701266: leucine-rich repeat-containing protein 4C-like [K07523]
* 107695364: leucine-rich repeat-containing protein 4C-like [K07523]
* lrrc4ca (107654122): leucine-rich repeat-containing protein 4C-like [K07523]
* 107670198: leucine-rich repeat-containing protein 4C-like [K07523]
* ntng2b (107675776): netrin-G2-like isoform X1 [K16359]
* 107664998: netrin-G2-like isoform X1 [K16359]
* 107674329: netrin-G2-like isoform X1 [K16359]
* lrrc4.1 (107699068): leucine-rich repeat-containing protein 4-like [K16351]
* 107673147: leucine-rich repeat-containing protein 4-like [K16351]
* 107672593: leucine-rich repeat-containing protein 4-like [K16351]
* 107684933: receptor-type tyrosine-protein phosphatase F-like [K05695; EC 3.1.3.48]
* ptprfa (107686769): receptor-type tyrosine-protein phosphatase F [K05695; EC 3.1.3.48]
* 107672642: receptor-type tyrosine-protein phosphatase F-like [K05695; EC 3.1.3.48]
* ptprfb (107700544): receptor-type tyrosine-protein phosphatase F isoform X1 [K05695; EC 3.1.3.48]
* 107680881: leucine-rich repeat-containing protein 4B-like [K16360]
* 107667120: leucine-rich repeat-containing protein 4B-like [K16360]
* 107677294: leucine-rich repeat-containing protein 4B-like [K16360]
* 107667844: leucine-rich repeat-containing protein 4B-like [K16360]
* sdc2 (107686946): syndecan-2 [K16336]
* 107688380: syndecan-2-B-like [K16336]
* 107654728: syndecan-2-like isoform X1 [K16336]
* 107671081: syndecan-2-A-like [K16336]
* 107696563: syndecan-3-like [K16337]
* 107697058: syndecan-3-like [K16337]
* 107696471: syndecan-4-like [K16338]
* 107666124: syndecan-4-like [K16338]
* itgav (107663834): integrin alpha-V-like [K06487]
* 107672211: integrin alpha-V-like [K06487]
* 107655111: integrin beta-8-like [K06591]
* 107667569: integrin beta-8-like [K06591]
* 107681583: integrin alpha-8-like [K06584]
* itga8 (107689880): integrin alpha-8-like [K06584]
* 107669357: neurexin-1-like isoform X1 [K07377]
* nrxn1a (107673642): neurexin-1a isoform X1 [K07377]
* nrxn3a (107680771): neurexin-3a [K07377]
* 107693770: neurexin-2-like [K07377]
* 107698795: neurexin-1a-like [K07377]
* 107699145: neurexin-1a-like isoform X1 [K07377]
* 107654084: neurexin-1a-like isoform X1 [K07377]
* 107657215: neurexin-3b [K07377]
* 107659060: neurexin-3b-like [K07377]
* 107674504: neuroligin-1-like [K07378]
* 107678031: neuroligin-2-like [K07378]
* 107659731: neuroligin-2-like isoform X1 [K07378]
* 107656071: neuroligin-1-like [K07378]
* 107672382: neuroligin-3-like [K07378]
* 107675989: neuroligin-2-like [K07378]
* 107680388: neuroligin-3-like [K07378]
* 107694618: neuroligin-4, X-linked-like [K07378]
* 107689138: neuroligin-3-like isoform X1 [K07378]
* 107697808: neuroligin-4, X-linked-like [K07378]
* nlgn4xa (107691608): neuroligin-4, X-linked-like [K07378]
* 107689337: neuroligin-4, X-linked-like [K07378]
* 107663109: neuroligin-3-like isoform X1 [K07378]
* 107664280: neuroligin-2-like [K07378]
* 107665636: receptor-type tyrosine-protein phosphatase S-like isoform X1 [K06778; EC 3.1.3.48]
* 107679075: receptor-type tyrosine-protein phosphatase S-like isoform X1 [K06778; EC 3.1.3.48]
* ptprsa (107678100): receptor-type tyrosine-protein phosphatase delta isoform X1 [K06778; EC 3.1.3.48]
* 107655457: receptor-type tyrosine-protein phosphatase delta-like [K06778; EC 3.1.3.48]
* slitrk1 (107674015): SLIT and NTRK-like protein 1 [K25832]
* 107686957: SLIT and NTRK-like protein 2 [K25833]
* 107688026: SLIT and NTRK-like protein 2 [K25833]
* 107681636: SLIT and NTRK-like protein 4 isoform X1 [K25835]
* 107683799: SLIT and NTRK-like protein 4 isoform X1 [K25835]
* 107698126: SLIT and NTRK-like protein 5 [K25836]
* 107662563: SLIT and NTRK-like protein 5 [K25836]
* 107677853: SLIT and NTRK-like protein 5 [K25836]
* 107679928: SLIT and NTRK-like protein 5 [K25836]
* 107674010: SLIT and NTRK-like protein 6 [K25837]
* 107676736: receptor-type tyrosine-protein phosphatase delta-like [K06777; EC 3.1.3.48]
* 107656000: receptor-type tyrosine-protein phosphatase delta-like isoform X1 [K06777; EC 3.1.3.48]
* 107668998: LOW QUALITY PROTEIN: receptor-type tyrosine-protein phosphatase delta-like [K06777; EC 3.1.3.48]
* 107659424: SLIT and NTRK-like protein 3 [K25834]
* slitrk3 (107671577): SLIT and NTRK-like protein 3 [K25834]
* 107684436: SLIT and NTRK-like protein 3 [K25834]
* 107660674: SLIT and NTRK-like protein 3 [K25834]
* 107659832: cell adhesion molecule 3-like isoform X1 [K06780]
* 107692883: cell adhesion molecule 3-like isoform X1 [K06780]
* 107687607: neuronal cell adhesion molecule-like isoform X1 [K06756]
* 107694265: neuronal cell adhesion molecule-like [K06756]
* 107704199: neuronal cell adhesion molecule-like [K06756]
* nrcama (107655582): neuronal cell adhesion molecule-like isoform X1 [K06756]
* cntn1a (107687608): contactin-1a-like [K06759]
* cntn1b (107655542): LOW QUALITY PROTEIN: contactin-1 [K06759]
* 107704186: contactin-1a-like [K06759]
* 107694230: contactin-1-like [K06759]
* 107653871: receptor-type tyrosine-protein phosphatase mu-like [K05693; EC 3.1.3.48]
* 107663746: receptor-type tyrosine-protein phosphatase mu-like [K05693; EC 3.1.3.48]
* 107681920: receptor-type tyrosine-protein phosphatase mu-like [K05693; EC 3.1.3.48]
* 107702075: receptor-type tyrosine-protein phosphatase mu-like [K05693; EC 3.1.3.48]
* cntn2 (107678063): contactin-2 isoform X1 [K06760]
* cntn2 (107655944): contactin-2-like [K06760]
* 107672057: neurofascin-like [K06757]
* 107660752: neurofascin-like isoform X1 [K06757]
* nfasca (107655946): neurofascin-like [K06757]
* 107657041: neurofascin-like isoform X1 [K06757]
* 107688128: contactin-associated protein 1-like [K07379]
* 107654512: contactin-associated protein 1-like isoform X1 [K07379]
* 107656139: contactin-associated protein-like 2 isoform X1 [K07380]
* 107663527: contactin-associated protein-like 2 [K07380]
* 107686721: contactin-associated protein-like 2 [K07380]
* 107695381: contactin-associated protein-like 2 [K07380]
* 107692904: myelin protein P0-like [K06770]
* 107659868: myelin protein P0-like isoform X1 [K06770]
* 107670611: myelin-associated glycoprotein-like [K06771]
* 107672875: myelin-associated glycoprotein-like [K06771]
* 107683144: myelin-associated glycoprotein-like isoform X1 [K06771]
* 107704773: myelin-associated glycoprotein-like isoform X1 [K06771]
* 107675852: myelin-associated glycoprotein-like [K06771]
* 107685849: B-cadherin-like [K05689]
* 107685862: cadherin-1-like [K05689]
* 107663036: B-cadherin-like isoform X1 [K05689]
* 107662865: B-cadherin-like [K05689]
* 107698680: cadherin-4-like isoform X1 [K05689]
* 107685255: versican core protein-like [K06793]
* 107700056: versican core protein-like [K06793]
* 107700057: versican core protein-like [K06793]
* 107699097: integrin alpha-6-like [K06485]
* itga6l (107680984): integrin alpha-6-like [K06485]
* itga6b (107704333): integrin alpha-6-like [K06485]
* 107657398: integrin alpha-6-like [K06485]
* itga6a (107671295): integrin alpha-6-like [K06485]
* cdh4 (107656023): cadherin-4-like isoform X1 [K06797]
* 107685865: cadherin-15-like [K06809]
* cdh15 (107663038): cadherin-15-like [K06809]
* neo1b (107669040): neogenin-like [K06766]
* 107686827: neogenin-like isoform X1 [K06766]
* 107701041: neogenin-like [K06766]
* 107679723: neogenin-like isoform X1 [K06766]

## Related pathways
* Adherens junction; Tight junction
